Pathway: Caprolactam degradation - Streptomyces sp. NL15-2K
KEGG pathway kbu00930
Organism: Streptomyces sp. NL15-2K (Prokaryotes > Bacteria > Actinomycetota > Streptomyces)
Genes are placed on KEGG's reference pathway by orthology. The organism may not use every step.
Class: Metabolism > Xenobiotics biodegradation and metabolism

Reactions
* epsilon-Caprolactone => 6-Hydroxyhexanoic acid. epsilon-Caprolactone + H2O <=> 6-Hydroxyhexanoic acid (R03751, EC 3.1.1.17, 3.1.1.83). Catalysed by gluconolactonase: Q4V64_39650; epsilon-lactone hydrolase: Q4V64_50825, Q4V64_51180.
* Adipate semialdehyde => Adipate. Adipate semialdehyde + NADP+ + H2O <=> Adipate + NADPH + H+ (R05099, EC 1.2.1.4). Catalysed by NADP-dependent aldehyde dehydrogenase: Q4V64_11665.
* 5-Carboxy-2-pentenoyl-CoA => (3S)-3-Hydroxyadipyl-CoA. 5-Carboxy-2-pentenoyl-CoA + H2O <=> (3S)-3-Hydroxyadipyl-CoA (R06942, EC 4.2.1.17). Catalysed by enoyl-CoA hydratase: Q4V64_36605; 3-hydroxyacyl-CoA dehydrogenase / enoyl-CoA hydratase / 3-hydroxybutyryl-CoA epimerase: Q4V64_46950.
* (3S)-3-Hydroxyadipyl-CoA => 3-Oxoadipyl-CoA. (3S)-3-Hydroxyadipyl-CoA + NAD+ <=> 3-Oxoadipyl-CoA + NADH + H+ (R06941, EC 1.1.1.35). Catalysed by 3-hydroxyacyl-CoA dehydrogenase / enoyl-CoA hydratase / 3-hydroxybutyryl-CoA epimerase: Q4V64_46950.
